# Porphyrin metabolism - Pseudomonas xanthosomatis
KEGG pathway pxa00860
Organism: Pseudomonas xanthosomatis (Prokaryotes > Bacteria > other Gammaproteobacteria > Pseudomonas)
The steps and any description are KEGG's general ones. This genome's genes are matched to them by orthology.
Class: Metabolism > Metabolism of cofactors and vitamins

## Heme biosynthesis, plants and bacteria, glutamate => heme (module M00121, complete in this genome)
1. L-Glutamate => L-Glutamyl-tRNA(Glu). tRNA(Glu) + L-Glutamate + ATP <=> L-Glutamyl-tRNA(Glu) + Diphosphate + AMP (R05578, EC 6.1.1.17). Catalysed by glutamyl-tRNA synthetase: gltX (KSS93_11235).
2. L-Glutamyl-tRNA(Glu) => (S)-4-Amino-5-oxopentanoate. L-Glutamyl-tRNA(Glu) + NADPH + H+ <=> (S)-4-Amino-5-oxopentanoate + tRNA(Glu) + NADP+ (R04109, EC 1.2.1.70). Catalysed by glutamyl-tRNA reductase: hemA (KSS93_25550).
3. (S)-4-Amino-5-oxopentanoate => 5-Aminolevulinate. 5-Aminolevulinate <=> (S)-4-Amino-5-oxopentanoate (R02272, EC 5.4.3.8). Catalysed by glutamate-1-semialdehyde 2,1-aminomutase: KSS93_19255, hemL (KSS93_06425).
4. 5-Aminolevulinate => Porphobilinogen. 2 5-Aminolevulinate <=> Porphobilinogen + 2 H2O (R00036, EC 4.2.1.24). Catalysed by porphobilinogen synthase: hemB (KSS93_01105).
5. Porphobilinogen => Hydroxymethylbilane. 4 Porphobilinogen + H2O <=> Hydroxymethylbilane + 4 Ammonia (R00084, EC 2.5.1.61). Catalysed by hydroxymethylbilane synthase: hemC (KSS93_02945).
6. Hydroxymethylbilane => Uroporphyrinogen III. Hydroxymethylbilane <=> Uroporphyrinogen III + H2O (R03165, EC 4.2.1.75). Catalysed by uroporphyrinogen-III synthase: KSS93_02950.
7. Uroporphyrinogen III => Coproporphyrinogen III. Uroporphyrinogen III <=> Coproporphyrinogen III + 4 CO2 (R03197, EC 4.1.1.37). Catalysed by uroporphyrinogen decarboxylase: hemE (KSS93_03740).
8. Coproporphyrinogen III => Protoporphyrinogen IX. Coproporphyrinogen III + Oxygen <=> Protoporphyrinogen IX + 2 CO2 + 2 H2O (R03220, EC 1.3.3.3). Catalysed by coproporphyrinogen III oxidase: hemF (KSS93_01815). Alternatively: Coproporphyrinogen III + 2 S-Adenosyl-L-methionine <=> Protoporphyrinogen IX + 2 CO2 + 2 L-Methionine + 2 5'-Deoxyadenosine (R06895, EC 1.3.98.3). Catalysed by oxygen-independent coproporphyrinogen III oxidase: hemN (KSS93_21135).
9. Protoporphyrinogen IX => Protoporphyrin. Protoporphyrinogen IX + 3 Acceptor <=> Protoporphyrin + 3 Reduced acceptor (R12605, EC 1.3.99.-). Catalysed by protoporphyrinogen IX oxidase: hemJ (KSS93_05570).
10. Protoporphyrin => Heme. Protoporphyrin + Fe2+ <=> Heme + 2 H+ (R00310, EC 4.98.1.1). Catalysed by protoporphyrin/coproporphyrin ferrochelatase: hemH (KSS93_25490).

## Cobalamin biosynthesis, cobyrinate a,c-diamide => cobalamin (module M00122, complete in this genome)
1. Cob(II)yrinate a,c diamide => Adenosyl cobyrinate a,c diamide. 2 ATP + 2 Cob(II)yrinate a,c diamide + [Reduced NADPH---hemoprotein reductase] <=> 2 Triphosphate + 2 Adenosyl cobyrinate a,c diamide + [Oxidized NADPH---hemoprotein reductase] (R12184, EC 2.5.1.17). Catalysed by cob(I)alamin adenosyltransferase: KSS93_08170; cob(I)alamin adenosyltransferase: cobO (KSS93_09780).
2. Adenosyl cobyrinate a,c diamide => Adenosyl cobyrinate hexaamide. Adenosyl cobyrinate a,c diamide + 4 L-Glutamine + 4 ATP + 4 H2O <=> Adenosyl cobyrinate hexaamide + 4 L-Glutamate + 4 Orthophosphate + 4 ADP (R05225, EC 6.3.5.10). Catalysed by adenosylcobyric acid synthase: KSS93_09805.
3. Adenosyl cobyrinate hexaamide => Adenosyl cobinamide. ATP + Adenosyl cobyrinate hexaamide + (R)-1-Aminopropan-2-ol <=> ADP + Orthophosphate + Adenosyl cobinamide (R07302, EC 6.3.1.10). Catalysed by cobalamin biosynthesis protein CobC: cobD (KSS93_09800); adenosylcobinamide-phosphate synthase: cbiB (KSS93_09795).
4. Adenosyl cobinamide => Adenosyl cobinamide phosphate. Adenosyl cobinamide + ATP <=> Adenosyl cobinamide phosphate + ADP (R05221, EC 2.7.1.156). Catalysed by adenosylcobinamide kinase / adenosylcobinamide-phosphate guanylyltransferase: cobU (KSS93_09810). Alternatively: Adenosyl cobinamide + GTP <=> Adenosyl cobinamide phosphate + GDP (R06558, EC 2.7.1.156). Catalysed by adenosylcobinamide kinase / adenosylcobinamide-phosphate guanylyltransferase: cobU.
* Alternative to steps 3-4: Adenosyl cobyrinate hexaamide => Adenosyl cobinamide phosphate. Adenosyl cobyrinate hexaamide + D-1-Aminopropan-2-ol O-phosphate + ATP <=> Adenosyl cobinamide phosphate + ADP + Orthophosphate (R06529, EC 6.3.1.10). Catalysed by cobalamin biosynthesis protein CobC: cobD; adenosylcobinamide-phosphate synthase: cbiB.
5. Adenosyl cobinamide phosphate => Adenosine-GDP-cobinamide. Adenosyl cobinamide phosphate + GTP <=> Adenosine-GDP-cobinamide + Diphosphate (R05222, EC 2.7.7.62). Catalysed by adenosylcobinamide kinase / adenosylcobinamide-phosphate guanylyltransferase: cobU.
6. New starting compound: Dimethylbenzimidazole => N1-(5-Phospho-alpha-D-ribosyl)-5,6-dimethylbenzimidazole. Nicotinate D-ribonucleotide + Dimethylbenzimidazole <=> Nicotinate + N1-(5-Phospho-alpha-D-ribosyl)-5,6-dimethylbenzimidazole + H+ (R04148, EC 2.4.2.21). Catalysed by nicotinate-nucleotide--dimethylbenzimidazole phosphoribosyltransferase: cobT (KSS93_09815).
7. N1-(5-Phospho-alpha-D-ribosyl)-5,6-dimethylbenzimidazole => alpha-Ribazole. N1-(5-Phospho-alpha-D-ribosyl)-5,6-dimethylbenzimidazole + H2O <=> alpha-Ribazole + Orthophosphate (R04594, EC 3.1.3.73). Catalysed by alpha-ribazole phosphatase: KSS93_09820.
8. Adenosine-GDP-cobinamide + alpha-Ribazole => Cobamide coenzyme. Cobamide coenzyme + GMP <=> Adenosine-GDP-cobinamide + alpha-Ribazole (R05223, EC 2.7.8.26). Catalysed by adenosylcobinamide-GDP ribazoletransferase: KSS93_09825.

## Siroheme biosynthesis, glutamyl-tRNA => siroheme (module M00846, complete in this genome)
1. L-Glutamyl-tRNA(Glu) => (S)-4-Amino-5-oxopentanoate. Reaction R04109 (hemA), as in step 2 of module M00121.
2. (S)-4-Amino-5-oxopentanoate => 5-Aminolevulinate. Reaction R02272 (KSS93_19255, hemL), as in step 3 of module M00121.
3. 5-Aminolevulinate => Porphobilinogen. Reaction R00036 (hemB), as in step 4 of module M00121.
4. Porphobilinogen => Hydroxymethylbilane. Reaction R00084 (hemC), as in step 5 of module M00121.
5. Hydroxymethylbilane => Uroporphyrinogen III. Reaction R03165 (KSS93_02950), as in step 6 of module M00121.
6. Uroporphyrinogen III => Precorrin 2. 2 S-Adenosyl-L-methionine + Uroporphyrinogen III <=> 2 S-Adenosyl-L-homocysteine + Precorrin 2 (R03194, EC 2.1.1.107). Catalysed by uroporphyrin-III C-methyltransferase / precorrin-2 dehydrogenase / sirohydrochlorin ferrochelatase: cysG (KSS93_13560); uroporphyrin-III C-methyltransferase: KSS93_02955.
7. Precorrin 2 => Sirohydrochlorin. Precorrin 2 + NAD+ <=> Sirohydrochlorin + NADH + H+ (R03947, EC 1.3.1.76). Catalysed by uroporphyrin-III C-methyltransferase / precorrin-2 dehydrogenase / sirohydrochlorin ferrochelatase: cysG.
8. Sirohydrochlorin => Siroheme. Siroheme + 2 H+ <=> Fe2+ + Sirohydrochlorin (R02864, EC 4.99.1.4). Catalysed by uroporphyrin-III C-methyltransferase / precorrin-2 dehydrogenase / sirohydrochlorin ferrochelatase: cysG.

## Cobalamin biosynthesis, anaerobic, uroporphyrinogen III => sirohydrochlorin => cobyrinate a,c-diamide (module M00924, partly present)
1. Uroporphyrinogen III => Precorrin 2. Reaction R03194 (cysG, KSS93_02955), as in step 6 of module M00846.
2. Precorrin 2 => Sirohydrochlorin. Reaction R03947 (cysG), as in step 7 of module M00846.
3. Sirohydrochlorin => Cobalt-sirohydrochlorin. Reaction R05807. No gene is listed for this step.
4. Cobalt-sirohydrochlorin => Cobalt-factor III. Cobalt-sirohydrochlorin + S-Adenosyl-L-methionine <=> Cobalt-factor III + S-Adenosyl-L-homocysteine (R05808, EC 2.1.1.151). Catalysed by precorrin-2/cobalt-factor-2 C20-methyltransferase: KSS93_04960.
5. Cobalt-factor III => Cobalt-precorrin 4. S-Adenosyl-L-methionine + Cobalt-factor III + Reduced acceptor <=> S-Adenosyl-L-homocysteine + Cobalt-precorrin 4 + Acceptor (R11580, EC 2.1.1.272). Catalysed by cobalt-precorrin 5A hydrolase / cobalt-factor III methyltransferase / precorrin-3B C17-methyltransferase: cobJ (KSS93_04965).
6. Cobalt-precorrin 4 => Cobalt-precorrin 5A. Cobalt-precorrin 4 + S-Adenosyl-L-methionine <=> Cobalt-precorrin 5A + S-Adenosyl-L-homocysteine (R05810, EC 2.1.1.271). Catalysed by precorrin-4/cobalt-precorrin-4 C11-methyltransferase: cobM (KSS93_17085).
7. Cobalt-precorrin 5A => Cobalt-precorrin 5B. Cobalt-precorrin 5A + H2O <=> Cobalt-precorrin 5B + Acetaldehyde (R07772, EC 3.7.1.12). Catalysed by cobalt-precorrin 5A hydrolase: KSS93_17080; cobalt-precorrin 5A hydrolase / cobalt-factor III methyltransferase / precorrin-3B C17-methyltransferase: cobJ.
8. Cobalt-precorrin 5B => Cobalt-precorrin 6. Cobalt-precorrin 5B + S-Adenosyl-L-methionine <=> Cobalt-precorrin 6 + S-Adenosyl-L-homocysteine (R07773, EC 2.1.1.195). Catalysed by cobalt-precorrin-5B (C1)-methyltransferase: KSS93_04940.
9. Cobalt-precorrin 6 => Cobalt-dihydro-precorrin 6. Cobalt-precorrin 6 + NADH + H+ <=> Cobalt-dihydro-precorrin 6 + NAD+ (R05812, EC 1.3.1.106). Catalysed by precorrin-6A/cobalt-precorrin-6A reductase: KSS93_04935.
10. Cobalt-dihydro-precorrin 6 => Cobalt-precorrin 7. Cobalt-dihydro-precorrin 6 + S-Adenosyl-L-methionine <=> Cobalt-precorrin 7 + S-Adenosyl-L-homocysteine + CO2 (R07774, EC 2.1.1.196). Catalysed by precorrin-6B C5,15-methyltransferase / cobalt-precorrin-6B C5,C15-methyltransferase: cbiE (KSS93_04945).
11. Cobalt-precorrin 7 => Cobalt-precorrin 8. Cobalt-precorrin 7 + S-Adenosyl-L-methionine <=> Cobalt-precorrin 8 + S-Adenosyl-L-homocysteine (R07775, EC 2.1.1.289). Catalysed by precorrin-6B C5,15-methyltransferase / cobalt-precorrin-6B C5,C15-methyltransferase: cbiE.
12. Cobalt-precorrin 8 <=> Cobyrinate (R05814, EC 5.4.99.60). Catalysed by precorrin-8X/cobalt-precorrin-8 methylmutase: KSS93_04955.
13. Cobyrinate => Cob(II)yrinate a,c diamide. Cobyrinate + 2 L-Glutamine + 2 ATP + 2 H2O <=> Cob(II)yrinate a,c diamide + 2 L-Glutamate + 2 ADP + 2 Orthophosphate (R05815, EC 6.3.5.11). Catalysed by cobyrinic acid a,c-diamide synthase: KSS93_09785.

## Cobalamin biosynthesis, aerobic, uroporphyrinogen III => precorrin 2 => cobyrinate a,c-diamide (module M00925, partly present)
1. Uroporphyrinogen III => Precorrin 2. Reaction R03194 (cysG, KSS93_02955), as in step 6 of module M00846.
2. Precorrin 2 => Precorrin 3A. S-Adenosyl-L-methionine + Precorrin 2 <=> S-Adenosyl-L-homocysteine + Precorrin 3A + H+ (R03948, EC 2.1.1.130). Catalysed by precorrin-2/cobalt-factor-2 C20-methyltransferase: KSS93_04960.
3. Precorrin 3A => Precorrin 3B. Precorrin 3A + Oxygen + NADH + H+ <=> Precorrin 3B + NAD+ + H2O (R05217, EC 1.14.13.83). Catalysed by precorrin-3B synthase: cobG (KSS93_04950).
4. Precorrin 3B => Precorrin 4. S-Adenosyl-L-methionine + Precorrin 3B <=> S-Adenosyl-L-homocysteine + Precorrin 4 (R05180, EC 2.1.1.131). Catalysed by cobalt-precorrin 5A hydrolase / cobalt-factor III methyltransferase / precorrin-3B C17-methyltransferase: cobJ.
5. Precorrin 4 => Precorrin 5. S-Adenosyl-L-methionine + Precorrin 4 <=> S-Adenosyl-L-homocysteine + Precorrin 5 (R05181, EC 2.1.1.133). Catalysed by precorrin-4/cobalt-precorrin-4 C11-methyltransferase: cobM.
6. Precorrin 5 => Precorrin 6X. Precorrin 6X + Acetate + S-Adenosyl-L-homocysteine <=> Precorrin 5 + S-Adenosyl-L-methionine + H2O (R05219, EC 2.1.1.152). Catalysed by precorrin-6A synthase: cobF (KSS93_14140).
7. Precorrin 6X => Precorrin 6Y. Precorrin 6Y + NADP+ <=> Precorrin 6X + NADPH + H+ (R05150, EC 1.3.1.54). Catalysed by precorrin-6A/cobalt-precorrin-6A reductase: KSS93_04935.
8. Precorrin 6Y => Precorrin 8X. 2 S-Adenosyl-L-methionine + Precorrin 6Y <=> 2 S-Adenosyl-L-homocysteine + Precorrin 8X + CO2 (R05149, EC 2.1.1.132). Catalysed by precorrin-6B C5,15-methyltransferase / cobalt-precorrin-6B C5,C15-methyltransferase: cbiE.
9. Precorrin 8X <=> Hydrogenobyrinate (R05177, EC 5.4.99.61). Catalysed by precorrin-8X/cobalt-precorrin-8 methylmutase: KSS93_04955.
10. Hydrogenobyrinate => Hydrogenobyrinate a,c diamide. Hydrogenobyrinate + 2 L-Glutamine + 2 ATP + 2 H2O <=> Hydrogenobyrinate a,c diamide + 2 Orthophosphate + 2 L-Glutamate + 2 ADP (R05224, EC 6.3.5.9). Catalysed by cobyrinic acid a,c-diamide synthase: KSS93_09785.
11. Hydrogenobyrinate a,c diamide => Cob(II)yrinate a,c diamide. Hydrogenobyrinate a,c diamide + Cobalt ion + ATP + H2O <=> Cob(II)yrinate a,c diamide + Orthophosphate + ADP + H+ (R05227, EC 6.6.1.2). Catalysed by cobaltochelatase CobN: cobN (KSS93_17060).

## Further reactions
* Coproporphyrin III => Fe-coproporphyrin III. Fe-coproporphyrin III + 2 H+ <=> Coproporphyrin III + Fe2+ (R11329, EC 4.99.1.9). Catalysed by protoporphyrin/coproporphyrin ferrochelatase: hemH.
* Cob(I)yrinate a,c diamide => Adenosyl cobyrinate a,c diamide. Cob(I)yrinate a,c diamide + ATP <=> Adenosyl cobyrinate a,c diamide + Triphosphate (R05220, EC 2.5.1.17). Catalysed by cob(I)alamin adenosyltransferase: KSS93_08170; cob(I)alamin adenosyltransferase: cobO.
* Uroporphyrinogen I => Coproporphyrinogen I. Uroporphyrinogen I <=> Coproporphyrinogen I + 4 CO2 (R04972, EC 4.1.1.37). Catalysed by uroporphyrinogen decarboxylase: hemE.
* Protoporphyrin => Magnesium protoporphyrin. ATP + Protoporphyrin + Magnesium cation + H2O <=> ADP + Orthophosphate + Magnesium protoporphyrin + 2 H+ (R03877, EC 6.6.1.1). Catalysed by magnesium chelatase subunit I: KSS93_17055.
* Fe2+ => Fe3+. Oxygen + 4 Fe2+ + 4 H+ <=> 4 Fe3+ + 2 H2O (R00078, EC 1.16.3.1). Catalysed by bacterioferritin: bfr (KSS93_09090), KSS93_04805, bfr (KSS93_05870).
* Heme => Heme O. Heme + H2O + trans,trans-Farnesyl diphosphate <=> Heme O + Diphosphate (R07411, EC 2.5.1.141). Catalysed by heme o synthase: cyoE (KSS93_25080), cyoE (KSS93_01630).
* Heme O => Heme A. Heme O + H2O + 2 Acceptor <=> Heme A + 2 Reduced acceptor (R07412, EC 1.17.99.9). Catalysed by heme a synthase: KSS93_01635.
* Heme => Biliverdin-IX-delta + Fe2+. Heme + 3 Reduced acceptor + 3 Oxygen <=> Biliverdin-IX-delta + CO + Fe2+ + 3 Acceptor + 3 H2O (R11816, EC 1.14.99.58). Catalysed by heme oxygenase (biliverdin-IX-beta and delta-forming): KSS93_13130, KSS93_24240; heme oxygenase (biliverdin-IX-beta and delta-forming): KSS93_08215.
* Heme => Biliverdin-IX-beta + Fe2+. Heme + 3 Reduced acceptor + 3 Oxygen <=> Biliverdin-IX-beta + CO + Fe2+ + 3 Acceptor + 3 H2O (R11817, EC 1.14.99.58). Catalysed by heme oxygenase (biliverdin-IX-beta and delta-forming): KSS93_13130, KSS93_24240; heme oxygenase (biliverdin-IX-beta and delta-forming): KSS93_08215.
* Cob(I)alamin => Cobamide coenzyme. ATP + Cob(I)alamin <=> Triphosphate + Cobamide coenzyme (R01492, EC 2.5.1.17). Catalysed by cob(I)alamin adenosyltransferase: KSS93_08170; cob(I)alamin adenosyltransferase: cobO.
* Cobinamide => Adenosyl cobinamide. ATP + Cobinamide <=> Triphosphate + Adenosyl cobinamide (R07268, EC 2.5.1.17). Catalysed by cob(I)alamin adenosyltransferase: KSS93_08170; cob(I)alamin adenosyltransferase: cobO.

## Modules complete in this genome
* Heme biosynthesis, plants and bacteria, glutamate => heme (M00121)
* Cobalamin biosynthesis, cobyrinate a,c-diamide => cobalamin (M00122)
* Siroheme biosynthesis, glutamyl-tRNA => siroheme (M00846)
